A KEGG organism pathway
Organism: Ruminococcus bicirculans (ex Wegman et al. 2014) (Prokaryotes > Bacteria > Clostridia > Ruminococcus)
The steps and any description are KEGG's general ones. This genome's genes are matched to them by orthology.
Only part of this genome's gene assignments is listed here.

Reactions:
  4-Hydroxy-2-oxopentanoate => Acetaldehyde. Acetaldehyde + Pyruvate <=> 4-Hydroxy-2-oxopentanoate (R00750, EC 4.1.3.39). Catalysed by 4-hydroxy 2-oxovalerate aldolase: RBI_II00345.
  Phenylacetic acid => Phenylacetyl-CoA. ATP + Phenylacetic acid + CoA <=> AMP + Diphosphate + Phenylacetyl-CoA (R02539, EC 6.2.1.30). Catalysed by phenylacetate-CoA ligase: paaK (RBI_II00507).
  Phenylpyruvate <=> L-Phenylalanine. L-Phenylalanine + 2-Oxoglutarate <=> Phenylpyruvate + L-Glutamate (R00694, EC 2.6.1.9). Catalysed by histidinol-phosphate aminotransferase: hisC (RBI_I00024).

Name of this pathway: Phenylalanine metabolism - Ruminococcus bicirculans (ex Wegman et al. 2014)
KEGG pathway rus00360
Class: Metabolism > Amino acid metabolism
